CTP biosynthesis via de novo pathway in Streptomyces nymphaeiformis

Class: Pyrimidine metabolism. Proteins placed by automatic annotation (unreviewed entries).

Sub-pathway: UDP from UMP (UMPK route)
Step 1 of 1: UMP kinase (EC 2.7.4.22). Genes: pyrH (GGE06_003667, A0A7W7U0H6)
  UMP + ATP = UDP + ADP [RHEA:24400]

Sub-pathway: CTP from UDP
Step 2 of 2: CTP synthase (glutamine hydrolyzing) (EC 6.3.4.2). Genes: GGE06_005892 (A0A7W7U690)
  UTP + L-glutamine + ATP + H2O = CTP + L-glutamate + ADP + phosphate + 2 H(+) [RHEA:26426]
Step 2 of 2: CTP synthase (glutamine hydrolyzing) (EC 6.3.4.2). Genes: pyrG (GGE06_006334, A0A7W7XEP4)
  UTP + L-glutamine + ATP + H2O = CTP + L-glutamate + ADP + phosphate + 2 H(+) [RHEA:26426]
  L-glutamine + H2O = L-glutamate + NH4(+) [RHEA:15889]
  UTP + NH4(+) + ATP = CTP + ADP + phosphate + 2 H(+) [RHEA:16597]
